Pathway: Quorum sensing - Cellulomonas xiejunii
KEGG pathway cxie02024
Organism: Cellulomonas xiejunii (Prokaryotes > Bacteria > Actinomycetota > Cellulomonas)
Genes are placed on KEGG's reference pathway by orthology. The organism may not use every step.
Class: Cellular Processes > Cellular community - prokaryotes

[Interactions and regulation (reference wiring, genes placed by orthology)]
* NP048_06455 [luxS] is linked to R-THMF (relation type not given).

[Genes]
* NP048_06455: S-ribosylhomocysteine lyase [K07173; EC 4.4.1.21]
* NP048_10115: anthranilate synthase component I [K01657; EC 4.1.3.27]
* NP048_01735: aminodeoxychorismate/anthranilate synthase component II [K01658; EC 4.1.3.27]
* NP048_10480: 3-deoxy-7-phosphoheptulonate synthase class II [K01626; EC 2.5.1.54]
* NP048_16765: response regulator transcription factor [K07667]
* NP048_06340: glutamate decarboxylase [K01580; EC 4.1.1.15]
* NP048_06345: APC family permease [K20265]
* NP048_10030: ABC transporter substrate-binding protein [K01999]
* NP048_18740: ABC transporter substrate-binding protein [K01999]
* NP048_10010: branched-chain amino acid ABC transporter permease [K01997]
* NP048_18750: branched-chain amino acid ABC transporter permease [K01997]
* NP048_10015: branched-chain amino acid ABC transporter permease [K01998]
* NP048_18745: branched-chain amino acid ABC transporter permease [K01998]
* NP048_10020: ABC transporter ATP-binding protein [K01995]
* NP048_18760: ABC transporter ATP-binding protein [K01995]
* NP048_10025: ABC transporter ATP-binding protein [K01996]
* NP048_18755: ABC transporter ATP-binding protein [K01996]
* NP048_05980: AMP-binding protein [K01897; EC 6.2.1.3]
* NP048_06980: AMP-dependent synthetase/ligase [K01897; EC 6.2.1.3]
* NP048_10505: AMP-dependent synthetase/ligase [K01897; EC 6.2.1.3]
* NP048_18720: long-chain fatty acid--CoA ligase [K01897; EC 6.2.1.3]
* NP048_16075: Crp/Fnr family transcriptional regulator [K10914]
* NP048_14230: cellulase family glycosylhydrolase [K01218; EC 3.2.1.78]
* ribD (NP048_09410): bifunctional diaminohydroxyphosphoribosylaminopyrimidine deaminase/5-amino-6-(5-phosphoribosylamino)uracil reductase RibD [K11752; EC 3.5.4.26, 1.1.1.193]
* NP048_09960: ABC transporter ATP-binding protein [K10823]
* NP048_08960: ATP-binding cassette domain-containing protein [K10823]
* NP048_08750: ABC transporter substrate-binding protein [K02035]
* NP048_08965: ABC transporter substrate-binding protein [K02035]
* NP048_09975: ABC transporter substrate-binding protein [K02035]
* NP048_08755: ABC transporter permease [K02033]
* NP048_08945: ABC transporter permease [K02033]
* NP048_09970: ABC transporter permease [K02033]
* NP048_08760: ABC transporter permease [K02034]
* NP048_08950: ABC transporter permease [K02034]
* NP048_09965: ABC transporter permease [K02034]
* NP048_05035: ABC transporter ATP-binding protein [K02031]
* NP048_08765: ATP-binding cassette domain-containing protein [K02031]
* NP048_08955: ABC transporter ATP-binding protein [K02031]
* yidC (NP048_19270): membrane protein insertase YidC [K03217]
* secE (NP048_13540): preprotein translocase subunit SecE [K03073]
* secG (NP048_09855): preprotein translocase subunit SecG [K03075]
* secY (NP048_13305): preprotein translocase subunit SecY [K03076]
* yajC (NP048_09105): preprotein translocase subunit YajC [K03210]
* secA (NP048_11730): preprotein translocase subunit SecA [K03070; EC 7.4.2.8]
* ftsY (NP048_07240): signal recognition particle-docking protein FtsY [K03110]
* ffh (NP048_07260): signal recognition particle protein [K03106; EC 3.6.5.4]
* NP048_02150: ATP-binding cassette domain-containing protein [K20490]
